Organism: Periconia macrospinosa. Proteins placed by automatic annotation (unreviewed entries).

Other members. Genes: DM02DRAFT_555788 (A0A2V1E5K8), DM02DRAFT_608254 (A0A2V1EDS3)

Pathway: protein neddylation (protein modification) in Periconia macrospinosa.
